Pathway: Bacterial secretion system - Campylobacter upsaliensis
KEGG pathway cux03070
Organism: Campylobacter upsaliensis (Prokaryotes > Bacteria > Campylobacterota > Campylobacter)
The steps and any description are KEGG's general ones. This genome's genes are matched to them by orthology.
Class: Environmental Information Processing > Membrane transport

Genes
- cmeD (CUP3940_0606): multidrug efflux system CmeDEF, outer membrane component CmeD [K12340]
- ctsD (CUP3940_0098): transformation system protein CtsD [K02453]
- ctsF (CUP3940_0094): transformation system, membrane protein CtsF [K02455]
- ctsE (CUP3940_0095): transformation system, ATPase CtsE [K02454; EC 7.4.2.8]
- secD (CUP3940_0590): protein-export membrane protein SecD [K03072]
- secF (CUP3940_0591): protein-export membrane protein SecF [K03074]
- secE (CUP3940_1300): preprotein translocase SecYEG, SecE subunit [K03073]
- secG (CUP3940_0151): preprotein translocase SecYEG, SecG subunit [K03075]
- secY (CUP3940_1591): preprotein translocase SecYEG, SecY subunit [K03076]
- yajC (CUP3940_0589): preprotein translocase subunit YajC [K03210]
- oxaA (CUP3940_0871): membrane protein insertase, YidC/Oxa1 family [K03217]
- secA (CUP3940_0549): preprotein translocase, SecA subunit [K03070; EC 7.4.2.8]
- ftsY (CUP3940_1381): cell division protein FtsY [K03110]
- ffh (CUP3940_0948): signal recognition particle protein [K03106; EC 3.6.5.4]
- CUP3940_1200: twin arginine translocation system, TatA/E family protein [K03116]
- tatB (CUP3940_0857): twin arginine translocation system, TatB protein [K03117]
- tatC (CUP3940_0858): twin arginine translocation system, TatC protein [K03118]
